Pimeloyl-CoA biosynthesis in Veillonella criceti

Class: Metabolic intermediate metabolism. Proteins placed by automatic annotation (unreviewed entries).

Sub-pathway: pimeloyl-CoA from pimelate
Step 1 of 1: 6-carboxyhexanoate--CoA ligase (EC 6.2.1.14). Genes: bioW (NCTC12020_01123, A0A380NKZ3)
  heptanedioate + ATP + CoA = 6-carboxyhexanoyl-CoA + AMP + diphosphate [RHEA:14781]
